Reactions with no subsystem in Sungouiella intermedia (part 11 of 12)
Subsystem of Candida_intermedia (sint-GEM), a genome-scale metabolic model of Sungouiella intermedia. It holds 1941 reactions and 396 genes.

1628. D-glucose 6-phosphate transport (r_4453)
   D-glucose 6-phosphate [extracellular] ⇌ D-glucose 6-phosphate [cytoplasm]
   Note: added after the Biolog update (PR #149); bigg:EX_g6p_e;D-glucose 6-phosphate_P Source

1629. Isomaltose 6-alpha-D-glucanohydrolase (r_4318), EC 3.2.1.10
   H2O + Isomaltose ⇌ D-glucose + alpha-D-Glucose  (cytoplasm)
   Genes: YOL157C or YOL157C
   Note: added after new annotation (PR #142)

1630. Dextrin 6-alpha-D-glucanohydrolase (r_4319), EC 3.2.1.10
   2 H2O + Dextrin ⇌ 2 D-glucose  (cytoplasm)
   Genes: YOL157C or YOL157C
   Note: added after new annotation (PR #142)

1631. beta-glucosidase (methyl-alpha-D-glucoside) (r_4390), EC 3.2.1.21
   H2O + methyl alpha-D-glucopyranoside ⇌ D-glucose + methanol  (cytoplasm)
   Note: added after the Biolog update (PR #149); seed:rxn09978;methyl alpha-D-glucopyranoside_C Source

1632. cellobiose glucohydrolase (r_5045), EC 3.2.1.21, 3.2.1.25, 3.2.1.74
   H2O + beta-cellobiose ⇌ 2 D-glucose  (cytoplasm)
   Genes: Candida_intermedia@Seq_1204 or Candida_intermedia@Seq_1370 or Candida_intermedia@Seq_2990 or Candida_intermedia@Seq_3712 or Candida_intermedia@Seq_3884 or Candida_intermedia@Seq_4552 or Candida_intermedia@Seq_623

1633. Lactose galactohydrolase (r_5119), EC 3.2.1.108, 3.2.1.23
   D-galactose + D-glucose → H2O + lactose  (cytoplasm)
   Genes: Candida_intermedia@Seq_1122

1634. Lactose galactohydrolase (r_5112), EC 3.2.1.108, 3.2.1.23
   H2O + lactose ⇌ D-galactose + alpha-D-Glucose  (cytoplasm)
   Genes: Candida_intermedia@Seq_1122

1635. Probable metabolite transport protein YBR241C (r_4169)
   D-galactose [cytoplasm] ⇌ D-galactose [vacuole]
   Genes: YBR241C
   Note: added after new annotation (PR #142)

1636. ATP:alpha-D-glucose 6-phosphotransferase (r_4285), EC 2.7.1.1
   ATP + alpha-D-Glucose → ADP + H+ + alpha-D-Glucose 6-phosphate  (cytoplasm)
   Genes: YLR446W
   Note: added after new annotation (PR #142)

1637. alpha-D-Glucose 6-phosphate ketol-isomerase (r_4288), EC 5.1.3.15
   alpha-D-Glucose 6-phosphate ⇌ beta-D-Glucose 6-phosphate  (cytoplasm)
   Genes: YMR099C
   Note: added after new annotation (PR #142)

1638. Oligo-1,6-glucosidase IMA2 (EC 3.2.1.10) (Alpha-glucosidase) (Isomaltase 2) (r_4338)
   H2O + Starch ⇌ 2 alpha-D-Glucose  (cytoplasm)
   Genes: YOL157C or YOL157C
   Note: added after new annotation (PR #142)

1639. TRANS-RXN-24.cp (r_5224)
   H+ [cytoplasm] + lactose [cytoplasm] ⇌ H+ [extracellular] + lactose [extracellular]
   Note: added after Gapfilling;

1640. Methanol diffusion (r_4391)
   methanol [cytoplasm] ⇌ methanol [extracellular]
   Note: added after the Biolog update (PR #149); rhea:34871;methyl alpha-D-glucopyranoside_C Source

1641. 4a-hydroxytetrahydrobiopterin hydro-lyase (r_4189), EC 4.2.1.96
   4a-Hydroxytetrahydrobiopterin ⇌ H2O + Dihydrobiopterin  (mitochondrion)
   Genes: YHL018W
   Note: added after new annotation (PR #142)

1642. superoxide:superoxide oxidoreductase (r_4190), EC 1.15.1.1
   2 H+ + 2 superoxide ⇌ hydrogen peroxide + oxygen  (mitochondrion)
   Genes: YHR008C
   Note: added after new annotation (PR #142)

1643. 2-Deoxy-D-glucose 6-phosphate phosphohydrolase (r_4191), EC 3.1.3.68
   H2O + 2-deoxy-D-glucose 6-phosphate ⇌ phosphate + 2-deoxy-D-glucose  (cytoplasm)
   Genes: YIL053W or YIL053W
   Note: added after new annotation (PR #142)

1644. Zinc transporter YKE4 (r_4195)
   Zn(2+) [mitochondrion] ⇌ Zn(2+) [vacuole]
   Genes: YMR243C
   Note: added after new annotation (PR #142)

1645. NADH:ferricytochrome-b5 oxidoreductase (r_4196), EC 1.6.2.2
   NADH + 2 Ferricytochrome b5 ⇌ H+ + NAD + 2 Ferrocytochrome b5  (endoplasmic reticulum)
   Genes: YIL043C or YML125C
   Note: added after new annotation (PR #142)

1646. NADH-cytochrome b5 reductase 1 (EC 1.6.2.2) (Microsomal cytochrome b reductase) (P35) (r_4197)
   NADH + 2 Ferricytochrome b5 ⇌ H+ + NAD + 2 Ferrocytochrome b5  (mitochondrion)
   Genes: YIL043C or YKL150W or YML125C
   Note: added after new annotation (PR #142)

1647. 4-nitrophenyl phosphate phosphohydrolase (r_4220), EC 3.1.3.41
   H2O + 4-nitrophenyl phosphate ⇌ H+ + phosphate + 4-nitrophenol  (cytoplasm)
   Genes: YDL236W
   Note: added after new annotation (PR #142)

1648. ATP:alpha-D-galactose 1-phosphotransferase (r_4222)
   ATP + alpha-D-Galactose → ADP + alpha-D-galactose 1-phosphate + H+  (cytoplasm)
   Genes: YBR020W or YBR020W
   Note: added after new annotation (PR #142)

1649. 3-Hydroxy-2-methylpropanoyl-CoA hydrolase (r_4223), EC 3.1.2.4
   H2O + 3-hydroxy-2-methylpropanoyl-CoA ⇌ coenzyme A + H+ + 3-hydroxy-2-methylpropanoate  (mitochondrion)
   Genes: YDR036C
   Note: added after new annotation (PR #142)

1650. Sodium transport ATPase 5 (EC 3.6.3.7) (r_4224)
   ATP [cytoplasm] + H2O [cytoplasm] + sodium [cytoplasm] → ADP [cytoplasm] + H+ [cytoplasm] + phosphate [cytoplasm] + sodium [extracellular]
   Genes: YDR040C or YDR040C
   Note: added after new annotation (PR #142)

1651. Broad-range acid phosphatase DET1 (EC 3.1.3.-) (Decreased ergosterol transport protein 1) (r_4225)
   ATP [cytoplasm] + H2O [cytoplasm] + sterols [extracellular] ⇌ ADP [cytoplasm] + H+ [cytoplasm] + phosphate [cytoplasm] + sterols [cytoplasm]
   Genes: YDR051C or YOL075C
   Note: added after new annotation (PR #142)

1652. 2-phenylacetamide amidohydrolase (r_4227), EC 3.5.1.4
   H2O + 2-Phenylacetamide ⇌ ammonium + phenylacetic acid  (cytoplasm)
   Genes: YDR242W
   Note: added after new annotation (PR #142)

1653. R06790 (r_4568)
   H+ + phenylacetic acid → 4-hydroxyphenyl acetate  (cytoplasm)
   Note: metabolites observed in metabolomics data (PR #156)

1654. Indole-3-acetamide amidohydrolase (r_4228), EC 3.5.1.4
   H2O + (Indol-3-yl)acetamide ⇌ ammonium + indole-3-acetate  (cytoplasm)
   Genes: YDR242W
   Note: added after new annotation (PR #142)

1655. indole-3-acetate transport (r_1846)
   indole-3-acetate [cytoplasm] ⇌ indole-3-acetate [mitochondrion]

1656. Monocarboxylic acid amide amidohydrolase (r_4229), EC 3.5.1.4
   H2O + Monocarboxylic acid amide ⇌ ammonium + Carboxylate  (cytoplasm)
   Genes: YDR242W
   Note: added after new annotation (PR #142)

1657. Probable amidase (EC 3.5.1.4) (r_4230)
   ammonium + Acrylic acid ⇌ H2O + Acrylamide  (cytoplasm)
   Genes: YDR242W
   Note: added after new annotation (PR #142)

1658. Acylamide aminohydrolase (r_4231), EC 3.5.1.4
   H2O + Benzamide ⇌ ammonium + Benzoate  (cytoplasm)
   Genes: YDR242W
   Note: added after new annotation (PR #142)

1659. Alpha-1,3/1,6-mannosyltransferase ALG2 (EC 2.4.1.132) (EC 2.4.1.257) (Asparagine-linked glycosylation protein 2) (GDP-Man:Man(1)GlcNAc(2)-PP-Dol alpha-1,3-mannosyltransferase) (GDP-Man:Man(1)GlcNAc(2)-PP-dolichol mannosyltransferase) (GDP-Man:Man(2)GlcNAc(2)-PP-Dol alpha-1,6-mannosyltransferase) (r_4243)
   GDP-alpha-D-mannose + G00003 ⇌ H+ + GDP + G00004  (endoplasmic reticulum)
   Genes: YGL065C
   Note: added after new annotation (PR #142)

1660. GDP-D-mannose:D-Man-alpha-(1->3)-D-Man-beta-(1->4)-D-GlcNAc-beta-(1->4)-D-GlcNAc-diphosphodolichol alpha-6-mannosyltransferase (r_4244), EC 2.4.1.132, 2.4.1.257
   GDP-alpha-D-mannose + G00004 ⇌ H+ + GDP + G00005  (endoplasmic reticulum)
   Genes: YGL065C
   Note: added after new annotation (PR #142)

1661. GDP-mannose:glycolipid 1,2-alpha-D-mannosyltransferase (r_4310), EC 2.4.1.131
   2 GDP-alpha-D-mannose + G00005 ⇌ 2 H+ + 2 GDP + G10526  (endoplasmic reticulum)
   Genes: YNL048W
   Note: added after new annotation (PR #142)

1662. GDP-mannose:glycolipid 1,2-alpha-D-mannosyltransferase (r_4311), EC 2.4.1.131
   2 GDP-alpha-D-mannose + G10526 ⇌ 2 H+ + 2 GDP + G00006  (endoplasmic reticulum)
   Genes: YNL048W
   Note: added after new annotation (PR #142)

1663. 2-O-(6-phospho-alpha-D-mannosyl)-D-glycerate 6-phosphomannohydrolase (r_4245), EC 3.2.1.24
   H2O + 2-O-(6-phospho-alpha-D-mannosyl)-D-glycerate → D-mannose 6-phosphate + D-Glycerate  (vacuole)
   Genes: YGL156W
   Note: added after new annotation (PR #142)

1664. D-mannose 6-phosphate transport (r_4620)
   D-mannose 6-phosphate [cytoplasm] ⇌ D-mannose 6-phosphate [vacuole]
   Note: added after Gapfilling (PR #185); MNXR101385

1665. Alpha-mannosidase (EC 3.2.1.24) (Alpha-D-mannoside mannohydrolase) (r_4246)
   H2O + alpha-D-mannoside → alpha-D-mannopyranose + non glycosylated sugar acceptor  (vacuole)
   Genes: YGL156W
   Note: added after new annotation (PR #142)

1666. nitric oxide, NADPH2:oxygen oxidoreductase (r_4254), EC 1.14.12.17
   NADH + 2 oxygen + 2 nitric oxide → H+ + NAD + 2 nitrate  (cytoplasm)
   Genes: YGR234W
   Note: added after new annotation (PR #142)

1667. nitrate transport via diffusion (extracellular to periplasm) (r_5208)
   nitrate [cytoplasm] ⇌ nitrate [extracellular]
   Note: added after Gapfilling;

1668. Flavohemoprotein (EC 1.14.12.17) (Flavohemoglobin) (Hemoglobin-like protein) (Nitric oxide dioxygenase) (NO oxygenase) (NOD) (r_4255)
   NADPH + 2 oxygen + 2 nitric oxide → H+ + NADP(+) + 2 nitrate  (cytoplasm)
   Genes: YGR234W
   Note: added after new annotation (PR #142)

1669. Putative lipoate-protein ligase A (EC 6.3.1.20) (Altered inheritance rate of mitochondria protein 22) (r_4256)
   ATP + H+ + (R)-Lipoate → diphosphate + Lipoyl-AMP  (cytoplasm)
   Genes: YJL046W
   Note: added after new annotation (PR #142)

1670. [lipoyl-carrier protein]-L-lysine:lipoate ligase (AMP-forming) (r_4258), EC 6.3.1.20
   ATP + (R)-Lipoate + Apoprotein → AMP + diphosphate + Protein N6-(lipoyl)lysine  (cytoplasm)
   Genes: YJL046W
   Note: added after new annotation (PR #142)

1671. succinate:NAD+ oxidoreductase (r_4264), EC 1.3.1.6
   fumarate + H+ + NADH → NAD + succinate  (mitochondrion)
   Genes: YJR051W or YJR051W
   Note: added after new annotation (PR #142)

1672. nucleoside-triphosphate diphosphohydrolase (r_4265), EC 3.6.1.9
   H2O + ribonucleoside 5'-triphosphate → diphosphate + H+ + ribonucleoside 5'-phosphate  (cytoplasm)
   Genes: YJR069C
   Note: added after new annotation (PR #142)

1673. Inosine triphosphate pyrophosphatase (ITPase) (Inosine triphosphatase) (EC 3.6.1.9) (Hydroxylaminopurine sensitivity protein 1) (Non-canonical purine NTP pyrophosphatase) (Non-standard purine NTP pyrophosphatase) (Nucleoside-triphosphate diphosphatase) (Nucleoside-triphosphate pyrophosphatase) (NTPase) (r_4269)
   H2O + 2'-deoxyribonucleoside 5'-triphosphate ⇌ diphosphate + H+ + 2'-deoxyribonucleoside 5'-phosphate  (cytoplasm)
   Genes: YJR069C
   Note: added after new annotation (PR #142)

1674. superoxide:superoxide oxidoreductase (r_4270), EC 1.15.1.1
   2 H+ + 2 superoxide ⇌ hydrogen peroxide + oxygen  (cytoplasm)
   Genes: YJR104C
   Note: added after new annotation (PR #142)

1675. ethylnitronate:oxygen 2-oxidoreductase (nitrite-forming) (r_4273), EC 1.13.12.16
   FMNH2 + oxygen + Ethylnitronate → acetaldehyde + FMN + 2 H+ + H2O + Nitrite  (cytoplasm)
   Genes: YJR149W
   Note: added after new annotation (PR #142)

1676. diphthine:ammonia ligase (AMP-forming) (r_4278), EC 6.3.1.14
   ammonium + ATP + Peptide diphthine → AMP + diphosphate + H+ + Peptide diphthamide  (cytoplasm)
   Genes: YLR143W
   Note: added after new annotation (PR #142)

1677. 8-oxo-dGTP diphosphohydrolase (r_4279), EC 3.6.1.55
   H+ + H2O + 8-oxo-dGTP ⇌ diphosphate + 8-oxo-dGMP  (peroxisome)
   Genes: YLR151C
   Note: added after new annotation (PR #142)

1678. ATP:beta-D-glucose 6-phosphotransferase (r_4284), EC 2.7.1.1
   ATP + beta-D-Glucose → ADP + H+ + beta-D-Glucose 6-phosphate  (cytoplasm)
   Genes: YLR446W
   Note: added after new annotation (PR #142)

1679. ATP:D-fructose 6-phosphotransferase (r_4287), EC 2.7.1.1
   ATP + beta-D-Fructose → ADP + H+ + beta-D-Fructose 6-phosphate  (cytoplasm)
   Genes: YLR446W
   Note: added after new annotation (PR #142)

1680. D-Glyceraldehyde:NAD+ oxidoreductase (r_4291), EC 1.2.1.3
   D-glyceraldehyde + H2O + NAD ⇌ 2 H+ + NADH + D-Glycerate  (cytoplasm)
   Genes: YMR110C
   Note: added after new annotation (PR #142)

1681. Indole-3-acetaldehyde:NAD+ oxidoreductase (r_4294), EC 1.2.1.3
   H2O + indol-3-ylacetaldehyde + NAD → 2 H+ + indole-3-acetate + NADH  (cytoplasm)
   Genes: YMR110C
   Note: added after new annotation (PR #142)

1682. 2-Propyn-1-al:NAD+ oxidoreductase (r_4295), EC 1.2.1.3
   H2O + NAD + 2-Propynal ⇌ 2 H+ + NADH + Propynoate  (cytoplasm)
   Genes: YMR110C
   Note: added after new annotation (PR #142)

1683. D-Glucuronolactone:NAD+ oxidoreductase (r_4296), EC 1.2.1.3
   2 H2O + NAD + D-Glucuronolactone ⇌ 3 H+ + NADH + D-Glucarate  (cytoplasm)
   Genes: YMR110C
   Note: added after new annotation (PR #142)

1684. 4-Trimethylammoniobutanal:NAD+ 1-oxidoreductase; 4-Trimethylammoniobutanal:NAD+ oxidoreductase (r_4297), EC 1.2.1.3
   H2O + NAD + 4-Trimethylammoniobutanal ⇌ H+ + NADH + 4-Trimethylammoniobutanoate  (cytoplasm)
   Genes: YMR110C
   Note: added after new annotation (PR #142)

1685. Imidazole acetaldehyde:NAD+ oxidoreductase (r_4299), EC 1.2.1.3
   H2O + NAD + Imidazole-4-acetaldehyde ⇌ H+ + NADH + Imidazole-4-acetate  (cytoplasm)
   Genes: YMR110C
   Note: added after new annotation (PR #142)

1686. 3alpha,7alpha-Dihydroxy-5beta-cholestan-26-al:NAD+ oxidoreductase (r_4300), EC 1.2.1.3
   H2O + NAD + 3alpha,7alpha-Dihydroxy-5beta-cholestan-26-al ⇌ 2 H+ + NADH + 3alpha,7alpha-Dihydroxy-5beta-cholestanate  (cytoplasm)
   Genes: YMR110C
   Note: added after new annotation (PR #142)

1687. 5-Hydroxyindoleacetaldehyde:NAD+ oxidoreductase (r_4301), EC 1.2.1.3
   H2O + NAD + 5-Hydroxyindoleacetaldehyde ⇌ H+ + NADH + 5-Hydroxyindoleacetate  (cytoplasm)
   Genes: YMR110C
   Note: added after new annotation (PR #142)

1688. N4-Acetylaminobutanal:NAD+ oxidoreductase (r_4302), EC 1.2.1.3
   H2O + NAD + N4-Acetylaminobutanal ⇌ 2 H+ + NADH + 4-Acetamidobutanoate  (cytoplasm)
   Genes: YMR110C
   Note: added after new annotation (PR #142)

1689. Fatty aldehyde dehydrogenase HFD1 (EC 1.2.1.3) (r_4303)
   H2O + trans-3-Chloroallyl aldehyde ⇌ 2 H+ + trans-3-Chloroacrylic acid  (cytoplasm)
   Genes: YMR110C
   Note: added after new annotation (PR #142)

1690. Fatty aldehyde dehydrogenase HFD1 (EC 1.2.1.3) (r_4304)
   H2O + cis-3-Chloroallyl aldehyde ⇌ 2 H+ + cis-3-Chloroacrylic acid  (cytoplasm)
   Genes: YMR110C
   Note: added after new annotation (PR #142)

1691. Chloroacetaldehyde:NAD+ oxidoreductase (r_4305), EC 1.2.1.3
   H2O + NAD + Chloroacetaldehyde ⇌ H+ + NADH + Chloroacetic acid  (cytoplasm)
   Genes: YMR110C
   Note: added after new annotation (PR #142)

1692. Aldehyde:NAD+ oxidoreductase (r_4306), EC 1.2.1.3
   H2O + NAD + Perillyl aldehyde ⇌ H+ + NADH + Perillic acid  (cytoplasm)
   Genes: YMR110C
   Note: added after new annotation (PR #142)

1693. Probable phospholipid-transporting ATPase DNF3 (EC 3.6.3.1) (Aminophospholipid translocase) (APT) (Phospholipid translocase) (PLT) (r_4308)
   H2O [endoplasmic reticulum membrane] + ATP [endoplasmic reticulum membrane] + phospholipid [endoplasmic reticulum membrane] → H+ [endoplasmic reticulum membrane] + phosphate [endoplasmic reticulum membrane] + phospholipid [Golgi membrane] + ADP [endoplasmic reticulum membrane]
   Genes: YMR162C
   Note: added after new annotation (PR #142)

1694. Putative esterase YMR210W (EC 3.1.1.-) (r_4309)
   H2O + 1-oleoyl-sn-glycerol → glycerol + H+ + oleate  (cytoplasm)
   Genes: YMR210W
   Note: added after new annotation (PR #142)

1695. Iron sulfur cluster assembly protein 2, mitochondrial (Iron sulfur cluster scaffold protein 2) (r_4325)
   S-sulfanyl-[L-cysteine desulfurase] + [disordered-form [Fe-S] cluster scaffold protein] → S-sulfanyl-[cysteine desulfurase]-[disordered-form scaffold protein] complex  (mitochondrion)
   Genes: YPL135W
   Note: added after new annotation (PR #142)

1696. [1,4-(N-Acetyl-beta-D-glucosaminyl)]n glycanohydrolase (r_4331), EC 3.2.1.14
   chitin + H2O ⇌ N-Acetyl-D-glucosamine  (cytoplasm)
   Genes: YLR286C or YDR371W or YLR286C
   Note: added after new annotation (PR #142)

1697. Polyphosphate phosphohydrolase (r_4333), EC 3.6.1.10, 3.6.1.-, 3.6.1.11
   H2O + polyphosphate ⇌ H+ + 2 phosphate  (cytoplasm)
   Genes: YHR201C or YDR452W
   Note: added after new annotation (PR #142)

1698. Iron-sulfur clusters transporter ATM1, mitochondrial (r_4337)
   ATP [mitochondrion] + H2O [mitochondrion] + porphyrin [mitochondrion] ⇌ ADP [mitochondrion] + H+ [mitochondrion] + phosphate [mitochondrion] + porphyrin [cytoplasm]
   Genes: YMR301C
   Note: added after new annotation (PR #142)

1699. UDP-N-acetylglucosamine transporter YEA4 (r_4339)
   UDP-N-acetyl-alpha-D-glucosamine [endoplasmic reticulum] ⇌ UDP-N-acetyl-alpha-D-glucosamine [Golgi]
   Genes: YEL004W
   Note: added after new annotation (PR #142)

1700. UDP-N-acetyl-alpha-D-glucosamine transport (r_4628)
   UDP-N-acetyl-alpha-D-glucosamine [cytoplasm] ⇌ UDP-N-acetyl-alpha-D-glucosamine [Golgi]
   Note: added after Gapfilling (PR #185); MNXR105021

1701. glycerol 2-phosphate(2-) transport (r_4341)
   glycerol 2-phosphate(2-) [extracellular] ⇌ glycerol 2-phosphate(2-) [cytoplasm]
   Note: added after the Biolog update (PR #149); bigg:EX_glyc2p_e;glycerol 2-phosphate(2-)_P Source

1702. Glycerol-2-phosphate phosphohydrolase (r_4342), EC 3.1.3.19
   H2O + glycerol 2-phosphate(2-) → glycerol + phosphate  (cytoplasm)
   Note: added after the Biolog update (PR #149); rhea:13105;glycerol 2-phosphate(2-)_P Source

1703. L-Threonine phosphate transport in via proton symport (r_4343)
   H+ [extracellular] + O-phospho-L-threonine [extracellular] ⇌ H+ [cytoplasm] + O-phospho-L-threonine [cytoplasm]
   Note: added after the Biolog update (PR #149); seed:rxn11407;O-phospho-L-threonine_P Source

1704. acid phosphatase / phosphotransferase (r_4344), EC 3.1.3.-
   H2O + O-phospho-L-threonine → L-threonine + phosphate  (cytoplasm)
   Note: added after the Biolog update (PR #149); rhea:30579;O-phospho-L-threonine_P Source

1705. Guanosine transport via proton symport (r_4346)
   H+ [extracellular] + guanosine 2'-monophosphate [extracellular] ⇌ H+ [cytoplasm] + guanosine 2'-monophosphate [cytoplasm]
   Note: added after the Biolog update (PR #149); guanosine 2'-monophosphate_P Source

1706. alkaline phosphatase (r_4345), EC 3.1.3.-
   H2O + guanosine 2'-monophosphate → guanosine + phosphate  (cytoplasm)
   Note: added after the Biolog update (PR #149); metacyc:RXN-14512;guanosine 2'-monophosphate_P Source

1707. Guanosine transport via proton symport(for 3'-GMP) (r_4348)
   H+ [extracellular] + 3'-GMP [extracellular] ⇌ H+ [cytoplasm] + 3'-GMP [cytoplasm]
   Note: added after the Biolog update (PR #149); 3'-GMP_P Source

1708. Guanosine 3'-phosphate phosphohydrolase (r_4347), EC 3.1.3.6
   H2O + 3'-GMP → guanosine + phosphate  (cytoplasm)
   Note: added after the Biolog update (PR #149); rhea:27862;3'-GMP_P Source

1709. 2-Phosphoglycolate transport in/out via proton symport (r_4349)
   H+ [extracellular] + 2-phosphoglycolate [extracellular] ⇌ H+ [cytoplasm] + 2-phosphoglycolate [cytoplasm]
   Note: added after the Biolog update (PR #149); seed:rxn05473;2-phosphoglycolate_P Source

1710. 2-phosphoglycolate phosphohydrolase (r_4350), EC 3.1.3.18
   H2O + 2-phosphoglycolate → phosphate + glycolate  (cytoplasm)
   Genes: Candida_intermedia@Seq_3350
   Note: added after the Biolog update (PR #149); rhea:14369;2-phosphoglycolate_P Source

1711. cysteamine S-phosphate transport via proton symport (r_4352)
   cysteamine S-phosphate [extracellular] ⇌ cysteamine S-phosphate [cytoplasm]
   Note: added after the Biolog update (PR #149); cysteamine S-phosphate_P Source

1712. alkaline phosphatase (r_4351), EC 3.1.3.-
   H2O + cysteamine S-phosphate → phosphate + cysteamine  (cytoplasm)
   Note: added after the Biolog update (PR #149); rhea:37251;cysteamine S-phosphate_P Source

1713. Cysteamine:oxygen oxidoreductase (r_4353), EC 1.13.11.19
   oxygen + cysteamine → H+ + hypotaurine  (cytoplasm)
   Note: added after the Biolog update (PR #149); rhea:14409;cysteamine S-phosphate_P Source

1714. hypotaurine:NAD+ oxidoreductase (r_4354), EC 1.8.1.3
   H2O + NAD + hypotaurine → H+ + NADH + taurine  (cytoplasm)
   Note: added after the Biolog update (PR #149); rhea:17385;cysteamine S-phosphate_P Source

1715. taurine transport (r_1268)
   taurine [cytoplasm] ⇌ taurine [extracellular]
   Evidence: PMID 8293962

1716. Cysteamine transport via proton antiport (r_4480)
   H+ [extracellular] + cysteamine [extracellular] ⇌ H+ [cytoplasm] + cysteamine [cytoplasm]
   Note: added after the Biolog update (PR #149); seed:rxn12622;cysteamine S-phosphate_P Source

1717. Uridine 2'-phosphate transport in via proton symport (r_4358)
   H+ [extracellular] + uridine 2'-phosphate [extracellular] ⇌ H+ [cytoplasm] + uridine 2'-phosphate [cytoplasm]
   Note: added after the Biolog update (PR #149); seed:rxn11403;uridine 2'-phosphate_P Source

1718. alkaline phosphatase (r_4357), EC 3.1.3.-
   H2O + uridine 2'-phosphate → phosphate + uridine  (cytoplasm)
   Note: added after the Biolog update (PR #149); rhea:37355;uridine 2'-phosphate_P Source

1719. 3'-UMP transport in via proton symport (r_4360)
   H+ [extracellular] + 3'-UMP [extracellular] ⇌ H+ [cytoplasm] + 3'-UMP [cytoplasm]
   Note: added after the Biolog update (PR #149); seed:rxn05480;3'-UMP_P Source

1720. Uridine 3'-monophosphate phosphohydrolase (r_4359), EC 3.1.3.6
   H2O + 3'-UMP → phosphate + uridine  (cytoplasm)
   Note: added after the Biolog update (PR #149); rhea:27890;3'-UMP_P Source

1721. Gly-Met transport via proton symport (r_4361)
   H+ [extracellular] + Gly-Met [extracellular] ⇌ H+ [cytoplasm] + Gly-Met [cytoplasm]
   Genes: YKR093W or YKR093W or YJR152W or YKR093W or YKR093W or YJR152W
   Note: added after the Biolog update (PR #149); seed:rxn12552;Gly-Met_N Source

1722. Gly-Met transport via proton symport (r_4423)
   H+ [cytoplasm] + Gly-Met [cytoplasm] ⇌ H+ [vacuole] + Gly-Met [vacuole]
   Note: added after the Biolog update (PR #149); seed:rxn12552;Gly-Met_N Source

1723. dipeptidase (r_4362), EC 3.4.13.18
   H2O + Gly-Met → L-methionine + L-glycine  (vacuole)
   Note: added after the Biolog update (PR #149); rhea:37323;Gly-Met_N Source

1724. N-phosphocreatine transport (r_4364)
   H+ [extracellular] + N-phosphocreatine [extracellular] ⇌ H+ [cytoplasm] + N-phosphocreatine [cytoplasm]
   Note: added after the Biolog update (PR #149); N-phosphocreatine_P Source

1725. R07420 (r_4363)
   N-phosphocreatine → phosphate + creatinine  (cytoplasm)
   Note: added after the Biolog update (PR #149); seed:rxn05129;N-phosphocreatine_P Source

1726. creatinine transport (r_4365)
   H+ [extracellular] + creatinine [extracellular] ⇌ H+ [cytoplasm] + creatinine [cytoplasm]
   Note: added after the Biolog update (PR #149); N-phosphocreatine_P Source

1727. L-arginine phosphate transport in/out via proton symport (r_4367)
   H+ [extracellular] + N(omega)-phospho-L-arginine [extracellular] ⇌ H+ [cytoplasm] + N(omega)-phospho-L-arginine [cytoplasm]
   Note: added after the Biolog update (PR #149); seed:rxn05502;N(omega)-phospho-L-arginine_P Source

1728. Tripolyphosphate transport in via proton symport (r_4369)
   H+ [extracellular] + triphosphate [extracellular] ⇌ H+ [cytoplasm] + triphosphate [cytoplasm]
   Note: added after the Biolog update (PR #149); seed:rxn05717;triphosphate_P Source

1729. Triphosphate phosphohydrolase (r_4403), EC 3.6.1.25
   H2O + triphosphate → diphosphate + phosphate  (cytoplasm)
   Genes: YHR201C or YDR452W
   Note: added after the Biolog update (PR #149); rhea:14157;triphosphate_P Source

1730. Cytidine- 2'- Monophosphate transport in via proton symport (r_4371)
   H+ [extracellular] + cytidine 2'-phosphate [extracellular] ⇌ H+ [cytoplasm] + cytidine 2'-phosphate [cytoplasm]
   Note: added after the Biolog update (PR #149); seed:rxn05724;cytidine 2'-phosphate_P Source

1731. alkaline phosphatase (r_4370), EC 3.1.3.-
   H2O + cytidine 2'-phosphate → cytidine + phosphate  (cytoplasm)
   Note: added after the Biolog update (PR #149); rhea:37351;cytidine 2'-phosphate_P Source

1732. 2',3'-Cyclic UMP transport in via proton symport (r_4373)
   H+ [extracellular] + 2',3'-cyclic UMP [extracellular] ⇌ H+ [cytoplasm] + 2',3'-cyclic UMP [cytoplasm]
   Note: added after the Biolog update (PR #149); seed:rxn11402;2',3'-cyclic UMP_P Source

1733. cyclic phosphodiesterase (r_4372), EC 3.1.4.37
   H2O + 2',3'-cyclic UMP → H+ + uridine 2'-phosphate  (cytoplasm)
   Note: added after the Biolog update (PR #149); rhea:37239;2',3'-cyclic UMP_P Source

1734. 3AMP transport via diffusion (extracellular to periplasm) (r_4377)
   3'-AMP [extracellular] ⇌ 3'-AMP [cytoplasm]
   Note: added after the Biolog update (PR #149); seed:rxn07973;3'-AMP_P Source

1735. adenosine 3'-phosphate phosphohydrolase (r_4376), EC 3.1.3.6
   H2O + 3'-AMP → adenosine + phosphate  (cytoplasm)
   Note: added after the Biolog update (PR #149); rhea:27898;3'-AMP_P Source

1736. Palatinose transport in via proton symport (r_4379)
   H+ [extracellular] + 6-O-alpha-D-glucopyranosyl-D-fructofuranose [extracellular] ⇌ H+ [cytoplasm] + 6-O-alpha-D-glucopyranosyl-D-fructofuranose [cytoplasm]
   Note: added after the Biolog update (PR #149); seed:rxn05629;6-O-alpha-D-glucopyranosyl-D-fructofuranose_C Source

1737. alpha-glucosidase (r_4378), EC 3.2.1.20
   H2O + 6-O-alpha-D-glucopyranosyl-D-fructofuranose → D-fructose + D-glucose  (cytoplasm)
   Note: added after the Biolog update (PR #149); sabiork:11700;6-O-alpha-D-glucopyranosyl-D-fructofuranose_C Source

1738. Acetylcysteine transport via proton symport (r_4381)
   H+ [extracellular] + N-acetyl-L-cysteine [extracellular] ⇌ H+ [cytoplasm] + N-acetyl-L-cysteine [cytoplasm]
   Note: added after the Biolog update (PR #149); seed:rxn12528;N-acetyl-L-cysteine_S Source

1739. etrathionate transport via diffusion (r_4383)
   tetrathionate [extracellular] ⇌ tetrathionate [cytoplasm]
   Note: added after the Biolog update (PR #149); bigg:TETtex;tetrathionate_S Source

1740. thiosulfate:ferricytochrome-c oxidoreductase (r_4382), EC 1.8.2.2
   2 ferricytochrome c [mitochondrion] + tetrathionate [cytoplasm] ⇌ 2 ferrocytochrome c [mitochondrion] + 2 thiosulfate [cytoplasm]
   Note: added after the Biolog update (PR #149); R00029;tetrathionate_S Source

1741. ferrocytochrome-c:oxygen oxidoreductase (r_0438), EC 1.9.3.1
   ferrocytochrome c [mitochondrion] + 1.266 H+ [mitochondrion] + 0.25 oxygen [mitochondrion] → ferricytochrome c [mitochondrion] + 0.633 H+ [cytoplasm] + 0.5 H2O [mitochondrion]
   Genes: (YDL067C and YGL187C and YGL191W and YHR051W and YNL052W and YLR039C) or (YDL067C and YHR116W and YDR231C and YGR062C and YCR087C-A and YPL132W and YLL018C-A)
   Note: added after Gapfilling;

1742. ubiquinol:ferricytochrome c reductase (r_0439), EC 1.10.2.2
   2 ferricytochrome c [mitochondrion] + 1.266 H+ [mitochondrion] + ubiquinol-6 [mitochondrion] → 2 ferrocytochrome c [mitochondrion] + 2.532 H+ [cytoplasm] + ubiquinone-6 [mitochondrion]
   Genes: YBL045C and YDR529C and YEL024W and YFR033C and YGR183C and YHR001W-A and YJL166W and YOR065W and YPR191W
   Note: added after Gapfilling;

1743. thiosulfate transport (r_4462)
   thiosulfate [extracellular] ⇌ thiosulfate [cytoplasm]
   Note: added after the Biolog update (PR #149); rhea:32807;thiosulfate_S Source

1744. thiosulfate transport (r_4625)
   thiosulfate [cytoplasm] ⇌ thiosulfate [mitochondrion]
   Note: added after Gapfilling (PR #185); MNXR104966

1745. 5-Dehydro-D-gluconate transport via proton symport (r_4385)
   H+ [extracellular] + 5-dehydro-D-gluconate [extracellular] ⇌ H+ [cytoplasm] + 5-dehydro-D-gluconate [cytoplasm]
   Note: added after the Biolog update (PR #149); rhea:28819;5-dehydro-D-gluconate_C Source

1746. ala-L-asp-L transport via proton symport (r_4387)
   H+ [extracellular] + Ala-Asp [extracellular] ⇌ H+ [cytoplasm] + Ala-Asp [cytoplasm]
   Genes: YKR093W or YKR093W or YJR152W or YKR093W or YKR093W or YJR152W
   Note: added after the Biolog update (PR #149); seed:rxn12628;Ala-Asp_N Source

1747. ala-L-asp-L transport via proton symport (r_4431)
   H+ [cytoplasm] + Ala-Asp [cytoplasm] ⇌ H+ [vacuole] + Ala-Asp [vacuole]
   Note: added after the Biolog update (PR #149); seed:rxn12628;Ala-Asp_N Source

1748. dipeptidase (r_4386), EC 3.4.13.18
   H2O + Ala-Asp → L-aspartate + L-alanine  (vacuole)
   Note: added after the Biolog update (PR #149); rhea:37267;Ala-Asp_N Source

1749. L-aspartate transport (r_1189)
   H+ [vacuole] + L-aspartate [vacuole] → H+ [cytoplasm] + L-aspartate [cytoplasm]
   Genes: YBL089W
   Evidence: PMID 11274162

1750. 2',3'-Cyclic CMP transport in via proton symport (r_4389)
   H+ [extracellular] + 2',3'-cyclic CMP [extracellular] ⇌ H+ [cytoplasm] + 2',3'-cyclic CMP [cytoplasm]
   Note: added after the Biolog update (PR #149); seed:rxn11401;2',3'-cyclic CMP_P Source

1751. cyclic phosphodiesterase (r_4388), EC 3.1.4.37
   H2O + 2',3'-cyclic CMP → H+ + cytidine 2'-phosphate  (cytoplasm)
   Note: added after the Biolog update (PR #149); rhea:41956;cytidine 2'-phosphate_P Source

1752. alpha-Methyl-D-glucoside transport via proton symport (r_4392)
   H+ [extracellular] + methyl alpha-D-glucopyranoside [extracellular] ⇌ H+ [cytoplasm] + methyl alpha-D-glucopyranoside [cytoplasm]
   Note: added after the Biolog update (PR #149); seed:rxn12524;methyl alpha-D-glucopyranoside_C Source

1753. D-tagatose uptake via diffusion (r_4395)
   D-tagatose [extracellular] ⇌ D-tagatose [cytoplasm]
   Genes: YHR096C or YHR096C
   Note: added after the Biolog update (PR #149); bigg:TAGAT_Dt;D-tagatose_C Source

1754. ATP:D-tagatose 6-phosphotransferase (r_4393), EC 2.7.1.101
   ATP + D-tagatose → ADP + H+ + D-tagatofuranose 6-phosphate  (cytoplasm)
   Note: added after the Biolog update (PR #149); seed:rxn02094;D-tagatose_C Source

1755. Ala-Gln transport via proton symport (r_4398)
   H+ [extracellular] + Ala-Gln [extracellular] ⇌ H+ [cytoplasm] + Ala-Gln [cytoplasm]
   Genes: YKR093W or YKR093W or YJR152W or YKR093W or YKR093W or YJR152W
   Note: added after the Biolog update (PR #149); seed:rxn12568;Ala-Gln_N Source

1756. Ala-Gln transport via proton symport (r_4426)
   H+ [cytoplasm] + Ala-Gln [cytoplasm] ⇌ H+ [vacuole] + Ala-Gln [vacuole]
   Note: added after the Biolog update (PR #149); seed:rxn12568;Ala-Gln_N Source

1757. cytosol nonspecific dipeptidase (r_4414), EC 3.4.13.18
   H2O + Ala-Gln → L-glutamine + L-alanine  (vacuole)
   Note: added after the Biolog update (PR #149); rhea:37275;Ala-Gln_N Source

1758. Maltodextrin glucosidase (maltotriose) (r_4400), EC 3.2.1.20
   H2O + alpha-maltotriose → D-glucose + maltose  (extracellular)
   Note: added after the Biolog update (PR #149); seed:rxn05746;alpha-maltotriose_C Source

1759. maltose transport (r_1227)
   H+ [extracellular] + maltose [extracellular] → H+ [cytoplasm] + maltose [cytoplasm]
   Genes: YGR289C or YGR289C
   Evidence: PMID 7483839

1760. Ala-Thr transport via proton symport (extracellular to cytosol) (r_4402)
   H+ [extracellular] + Ala-Thr [extracellular] ⇌ H+ [cytoplasm] + Ala-Thr [cytoplasm]
   Genes: YKR093W or YKR093W or YJR152W or YKR093W or YKR093W or YJR152W
   Note: added after the Biolog update (PR #149); Ala-Thr_N Source

1761. Ala-Thr transport via proton symport (r_4401)
   H+ [cytoplasm] + Ala-Thr [cytoplasm] ⇌ H+ [vacuole] + Ala-Thr [vacuole]
   Note: added after the Biolog update (PR #149); Ala-Thr_N Source

1762. Cytosol non-specific dipeptidase (r_4416), EC 3.4.13.18
   H2O + Ala-Thr → L-alanine + L-threonine  (vacuole)
   Note: added after the Biolog update (PR #149); rhea:37299;Ala-Thr_N Source

1763. Gly-Asn transport via proton symport (extracellular to cytosol) (r_4404)
   H+ [extracellular] + Gly-Asn [extracellular] ⇌ H+ [cytoplasm] + Gly-Asn [cytoplasm]
   Genes: YKR093W or YKR093W or YJR152W or YKR093W or YKR093W or YJR152W
   Note: added after the Biolog update (PR #149); Gly-Asn_N Source

1764. Gly-Asn transport via proton symport (r_4479)
   H+ [cytoplasm] + Gly-Asn [cytoplasm] ⇌ H+ [vacuole] + Gly-Asn [vacuole]
   Note: added after the Biolog update (PR #149); Gly-Asn_N Source

1765. Cytosol non-specific dipeptidase (r_4417), EC 3.4.13.18
   H2O + Gly-Asn → L-asparagine + L-glycine  (vacuole)
   Note: added after the Biolog update (PR #149); rhea:37307;Gly-Asn_N Source

1766. glycerol 1-phosphate transport (r_4405)
   glycerol 1-phosphate [extracellular] ⇌ glycerol 1-phosphate [cytoplasm]
   Note: added after the Biolog update (PR #149); glycerol 1-phosphate_P Source

1767. glycerol-1-phosphate phosphohydrolase (r_4435)
   H2O + glycerol 1-phosphate → glycerol + phosphate  (cytoplasm)
   Genes: YIL053W or YIL053W
   Note: added after the Biolog update (PR #149); glycerol 1-phosphate_P Source

1768. D-O-Phosphoserine transport in/out via proton symport (r_4406)
   H+ [extracellular] + O-phosphonatooxy-D-serine(2-) [extracellular] ⇌ H+ [cytoplasm] + O-phosphonatooxy-D-serine(2-) [cytoplasm]
   Note: added after the Biolog update (PR #149); seed:rxn05639;O-phosphonatooxy-D-serine(2-)_P Source

1769. D-O-Phosphoserine phosphohydrolase (r_4407), EC 3.1.3.3
   H2O + O-phosphonatooxy-D-serine(2-) ⇌ phosphate + D-Serine  (cytoplasm)
   Note: added after the Biolog update (PR #149); rhea:24873;O-phosphonatooxy-D-serine(2-)_P Source

1770. L-alanyl-L-glutamate transport in via proton symport (r_4408)
   H+ [extracellular] + Ala-Glu [extracellular] ⇌ H+ [cytoplasm] + Ala-Glu [cytoplasm]
   Genes: YKR093W or YKR093W or YJR152W or YKR093W or YKR093W or YJR152W
   Note: added after the Biolog update (PR #149); rhea:35131;Ala-Glu_N Source

1771. L-alanyl-L-glutamate transport in via proton symport (r_4399)
   H+ [cytoplasm] + Ala-Glu [cytoplasm] ⇌ H+ [vacuole] + Ala-Glu [vacuole]
   Note: added after the Biolog update (PR #149); rhea:35131;Ala-Glu_N Source

1772. L-alanyl-gamma-L-glutamate peptidase (r_4409), EC 3.4.13.18
   H2O + Ala-Glu → L-glutamate + L-alanine  (vacuole)
   Note: added after the Biolog update (PR #149); rhea:29335;Ala-Glu_N Source

1773. L-glutamate transport (r_1195)
   H+ [vacuole] + L-glutamate [vacuole] → H+ [cytoplasm] + L-glutamate [cytoplasm]
   Genes: YBL089W
   Evidence: PMID 11274162

1774. L-Cysteate transport via proton symport (r_4419)
   H+ [extracellular] + L-cysteate [extracellular] ⇌ H+ [cytoplasm] + L-cysteate [cytoplasm]
   Note: added after the Biolog update (PR #149); seed:rxn12602;L-cysteate_S Source

1775. L-cysteate bisulfite-lyase (deaminating) (r_4411), EC 4.4.1.25
   H2O + L-cysteate → ammonium + pyruvate + sulphite  (cytoplasm)
   Note: added after the Biolog update (PR #149); rhea:13441;L-cysteate_S Source

1776. L-cysteate bisulfite-lyase (deaminating) (r_4971), EC 4.4.1.25
   H2O + L-cysteate → ammonium + H+ + pyruvate + sulphite  (cytoplasm)
   Genes: Lachancea_cidri@Seq_4661

1777. 2-Hydroxyethanesulfonate transport via proton symport (r_4421)
   H+ [extracellular] + 2-hydroxyethane-1-sulfonate [extracellular] ⇌ H+ [cytoplasm] + 2-hydroxyethane-1-sulfonate [cytoplasm]
   Note: added after the Biolog update (PR #149); seed:rxn12535;2-hydroxyethane-1-sulfonate_S Source

1778. FMNH2-dependent alkanesulfonate monooxygenase (r_4432), EC 1.14.14.5
   FMNH2 + oxygen + 2-hydroxyethane-1-sulfonate → FMN + glycolaldehyde + H+ + H2O + sulphite  (cytoplasm)
   Note: added after the Biolog update (PR #149); rhea:29715;2-hydroxyethane-1-sulfonate_S Source

1779. 3-Oxalomalate transport via proton symport (r_4422)
   H+ [extracellular] + 3-oxalomalate(3-) [extracellular] ⇌ H+ [cytoplasm] + 3-oxalomalate(3-) [cytoplasm]
   Note: added after the Biolog update (PR #149); seed:rxn12545;3-oxalomalate(3-)_C Source

1780. Gly-Gln transport via proton symport (r_4424)
   H+ [extracellular] + Gly-Gln [extracellular] ⇌ H+ [cytoplasm] + Gly-Gln [cytoplasm]
   Genes: YKR093W or YKR093W or YJR152W or YKR093W or YKR093W or YJR152W
   Note: added after the Biolog update (PR #149); seed:rxn12555;Gly-Gln_N Source

1781. Gly-Gln transport via proton symport (r_4425)
   H+ [cytoplasm] + Gly-Gln [cytoplasm] ⇌ H+ [vacuole] + Gly-Gln [vacuole]
   Note: added after the Biolog update (PR #149); seed:rxn12555;Gly-Gln_N Source

1782. Cytosol non-specific dipeptidase (r_4418), EC 3.4.13.18
   H2O + Gly-Gln → L-glutamine + L-glycine  (vacuole)
   Note: added after the Biolog update (PR #149); rhea:37315;Gly-Gln_N Source

1783. N-Acetylmethionine transport via proton symport (r_4427)
   H+ [extracellular] + N(alpha)-acetyl-L-methionine [extracellular] ⇌ H+ [cytoplasm] + N(alpha)-acetyl-L-methionine [cytoplasm]
   Note: added after the Biolog update (PR #149); seed:rxn12570;N(alpha)-acetyl-L-methionine_S Source